Pathway: Cysteine and methionine metabolism - Deinococcus metallilatus
KEGG pathway dmb00270
Organism: Deinococcus metallilatus (Prokaryotes > Bacteria > Deinococcota > Deinococcus)
Derived from the reference map by orthology, which does not show that the pathway is active here.
Class: Metabolism > Amino acid metabolism

Methionine biosynthesis, aspartate => homoserine => methionine (module M00017, partly present):
Step 1: L-Aspartate => 4-Phospho-L-aspartate. ATP + L-Aspartate <=> ADP + 4-Phospho-L-aspartate (R00480, EC 2.7.2.4). Catalysed by aspartate kinase: E5F05_13715.
Step 2: 4-Phospho-L-aspartate => L-Aspartate 4-semialdehyde. L-Aspartate 4-semialdehyde + Orthophosphate + NADP+ <=> 4-Phospho-L-aspartate + NADPH + H+ (R02291, EC 1.2.1.11). Catalysed by aspartate-semialdehyde dehydrogenase: E5F05_08635.
Step 3: L-Aspartate 4-semialdehyde <=> L-Homoserine. L-Homoserine + NAD+ <=> L-Aspartate 4-semialdehyde + NADH + H+ (R01773, EC 1.1.1.3). Catalysed by homoserine dehydrogenase: E5F05_10670. Alternatively: L-Homoserine + NADP+ <=> L-Aspartate 4-semialdehyde + NADPH + H+ (R01775, EC 1.1.1.3). Catalysed by homoserine dehydrogenase: E5F05_10670.
Step 4: L-Homoserine <=> O-Succinyl-L-homoserine. Succinyl-CoA + L-Homoserine <=> CoA + O-Succinyl-L-homoserine (R01777, EC 2.3.1.46). Catalysed by homoserine O-acetyltransferase/O-succinyltransferase: E5F05_15090, E5F05_16710.
Step 5: O-Succinyl-L-homoserine => L-Cystathionine. Reaction R03260. No gene is listed for this step.
Step 6: From the product of step 3: L-Homoserine => O-Phospho-L-homoserine. ATP + L-Homoserine <=> ADP + O-Phospho-L-homoserine (R01771, EC 2.7.1.39). Catalysed by homoserine kinase: E5F05_20620.
Step 7: O-Phospho-L-homoserine => L-Cystathionine. Reaction R13363. No gene is listed for this step.
Step 8: L-Cystathionine => L-Homocysteine. L-Cystathionine + H2O <=> L-Homocysteine + Ammonia + Pyruvate (R01286, EC 4.4.1.13). Catalysed by cysteine-S-conjugate beta-lyase: E5F05_15220.
Step 9: L-Homocysteine => L-Methionine. Reaction R00946 or R04405. No gene is listed for this step.

Cysteine biosynthesis, methionine => cysteine (module M00609, partly present):
Step 1: L-Methionine => S-Adenosyl-L-methionine. Orthophosphate + Diphosphate + S-Adenosyl-L-methionine <=> ATP + L-Methionine + H2O (R00177, EC 2.5.1.6). Catalysed by S-adenosylmethionine synthetase: E5F05_19040.
Step 2: S-Adenosyl-L-methionine => S-Adenosyl-L-homocysteine. Reaction R10404. No gene is listed for this step.
Step 3: S-Adenosyl-L-homocysteine => S-Ribosyl-L-homocysteine. S-Adenosyl-L-homocysteine + H2O <=> S-Ribosyl-L-homocysteine + Adenine (R00194, EC 3.2.2.9). Catalysed by adenosylhomocysteine nucleosidase: E5F05_15250.
Step 4: S-Ribosyl-L-homocysteine => L-Homocysteine. S-Ribosyl-L-homocysteine <=> (S)-4,5-Dihydroxypentane-2,3-dione + L-Homocysteine (R01291, EC 4.4.1.21). Catalysed by S-ribosylhomocysteine lyase: E5F05_20595.
Step 5: L-Homocysteine => L-Cystathionine. Reaction R10305. No gene is listed for this step.
Step 6: L-Cystathionine <=> L-Cysteine. Reaction R01001. No gene is listed for this step.

Further reactions:
5'-Methylthioadenosine => 5-Methylthio-D-ribose. 5'-Methylthioadenosine + H2O <=> Adenine + 5-Methylthio-D-ribose (R01401, EC 3.2.2.9). Catalysed by adenosylhomocysteine nucleosidase: E5F05_15250.
5'-Methylthioadenosine => S-Methyl-5-thio-D-ribose 1-phosphate. 5'-Methylthioadenosine + Orthophosphate <=> Adenine + S-Methyl-5-thio-D-ribose 1-phosphate (R01402, EC 2.4.2.28). Catalysed by purine-nucleoside/S-methyl-5'-thioadenosine phosphorylase / adenosine deaminase: pgeF (E5F05_19805).
S-Adenosyl-L-methionine => S-Adenosyl-L-homocysteine. S-Adenosyl-L-methionine + DNA cytosine <=> S-Adenosyl-L-homocysteine + 5-Methylcytosine in DNA (R04858, EC 2.1.1.37). Catalysed by DNA (cytosine-5)-methyltransferase 1: dcm (E5F05_06870), E5F05_12255.
O-Acetyl-L-serine + Hydrogen sulfide => L-Cysteine. O-Acetyl-L-serine + Hydrogen sulfide <=> L-Cysteine + Acetate (R00897, EC 2.5.1.47). Catalysed by cysteine synthase: cysK (E5F05_09815).
L-Methionine => Methanethiol. L-Methionine + H2O <=> Methanethiol + Ammonia + 2-Oxobutanoate (R00654, EC 4.4.1.11). Catalysed by methionine-gamma-lyase: E5F05_05980.
Methanethiol => L-Methionine. O-Acetyl-L-homoserine + Methanethiol <=> L-Methionine + Acetate (R00651, EC 2.5.1.49). Catalysed by O-acetylhomoserine (thiol)-lyase: E5F05_16705, E5F05_18960.
L-Homoserine => O-Acetyl-L-homoserine. Acetyl-CoA + L-Homoserine <=> CoA + O-Acetyl-L-homoserine (R01776, EC 2.3.1.31). Catalysed by homoserine O-acetyltransferase/O-succinyltransferase: E5F05_15090, E5F05_16710.
O-Acetyl-L-homoserine => L-Homocysteine. O-Acetyl-L-homoserine + Hydrogen sulfide <=> L-Homocysteine + Acetate (R01287, EC 2.5.1.49). Catalysed by O-acetylhomoserine (thiol)-lyase: E5F05_16705, E5F05_18960.
O-Acetyl-L-homoserine => L-Homocysteine. O-Acetyl-L-homoserine + Thiosulfate + Thioredoxin + H+ <=> L-Homocysteine + Sulfite + Thioredoxin disulfide + Acetate (R02026). Catalysed by O-acetylhomoserine (thiol)-lyase: E5F05_16705, E5F05_18960.
2-Oxobutanoate <=> (S)-2-Aminobutanoate. (S)-2-Aminobutanoate + 2-Oxoglutarate <=> 2-Oxobutanoate + L-Glutamate (R10991, EC 2.6.1.42). Catalysed by branched-chain amino acid aminotransferase: E5F05_00170.
L-Cysteine <=> Pyruvate. L-Cysteine + H2O <=> Hydrogen sulfide + Pyruvate + Ammonia (R00782, EC 4.4.1.13). Catalysed by cysteine-S-conjugate beta-lyase: E5F05_15220.
3-Sulfino-L-alanine => 3-Sulfinylpyruvate. 3-Sulfino-L-alanine + 2-Oxoglutarate <=> 3-Sulfinylpyruvate + L-Glutamate (R02619, EC 2.6.1.1). Catalysed by aspartate aminotransferase: E5F05_09270.
Mercaptopyruvate => Pyruvate. Mercaptopyruvate + Thioredoxin <=> Hydrogen sulfide + Pyruvate + Thioredoxin disulfide (R03105, EC 2.8.1.2). Catalysed by thiosulfate/3-mercaptopyruvate sulfurtransferase: E5F05_07050, E5F05_20160.
L-Cysteine <=> Mercaptopyruvate. L-Cysteine + 2-Oxoglutarate <=> Mercaptopyruvate + Glutamate (R00896, EC 2.6.1.1). Catalysed by aspartate aminotransferase: E5F05_09270.
L-Cysteate <=> 3-Sulfopyruvate. L-Cysteate + 2-Oxoglutarate <=> 3-Sulfopyruvate + L-Glutamate (R02433, EC 2.6.1.1). Catalysed by aspartate aminotransferase: E5F05_09270.
L-Cystine => Thiocysteine. L-Cystine + H2O <=> Pyruvate + Ammonia + Thiocysteine (R02408, EC 4.4.1.13). Catalysed by cysteine-S-conjugate beta-lyase: E5F05_15220.
L-Serine => Dehydroalanine. L-Serine <=> Dehydroalanine + H2O (R00590, EC 4.3.1.17). Catalysed by L-serine dehydratase: sdaAB (E5F05_10785), sdaAA (E5F05_10790).
3-Phosphonooxypyruvate <=> 3-Phospho-D-glycerate. 3-Phospho-D-glycerate + NAD+ <=> 3-Phosphonooxypyruvate + NADH + H+ (R01513, EC 1.1.1.95). Catalysed by D-3-phosphoglycerate dehydrogenase / 2-oxoglutarate reductase: E5F05_14940.
O-Phospho-L-serine => L-Cysteine. O-Phospho-L-serine + Hydrogen sulfide <=> L-Cysteine + Orthophosphate (R07274, EC 2.5.1.47). Catalysed by cysteine synthase: cysK.
(2R)-3-Sulfolactate <=> 3-Sulfopyruvate. (2R)-3-Sulfolactate + NAD+ <=> 3-Sulfopyruvate + NADH + H+ (R07136, EC 1.1.1.37). Catalysed by malate dehydrogenase: E5F05_19260.
